One subsystem of EMBL GEMs Citreicella marina DSM 26424, a genome-scale metabolic model of Citreicella marina DSM 26424: 30 reactions and 18 genes.
The model file names no subsystems; reactions are grouped by the subsystem or pathway that their identifiers have in BiGG, VMH, KEGG or MetaCyc, so a group may be only a fragment of its pathway.

1. Murein D,D-endopeptidase (murein5px4p) (periplasm)
   H2O + Two disacharide linked murein units, pentapeptide crosslinked tetrapeptide (A2pm->D-ala) (middle of chain) => Two linked disacharide pentapeptide and tetrapeptide murein units (uncrosslinked, middle of chain)  (periplasm)
   Genes: WP_089842616.1 or WP_089843483.1

2. Murein D,D-endopeptidase (murein4px4px4p) (periplasm)
   H2O + Three disacharide linked murein units (tetrapeptide crosslinked tetrapeptide (A2pm->D-ala) & tetrapeptide corsslinked tetrapeptide (A2pm->D-ala)) (middle of chain) => Three disacharide linked murein units (tetrapeptide crosslinked tetrapeptide (A2pm->D-ala), one uncrosslinked tetrapaptide) (middle of chain)  (periplasm)
   Genes: WP_089842616.1 or WP_089843483.1

3. Murein lytic transglycosylase (murein4px4p4p) (periplasm)
   Three disacharide linked murein units (tetrapeptide crosslinked tetrapeptide (A2pm->D-ala), one uncrosslinked tetrapaptide) (middle of chain) => N-Acetyl-D-glucosamine(anhydrous)N-Acetylmuramyl-tetrapeptide + Two disacharide linked murein units, tetrapeptide corsslinked tetrapeptide (A2pm->D-ala) (middle of chain)  (periplasm)
   Genes: VK682_RS06040 [WP_089843263_1] or WP_089847487.1 or WP_089850613.1 or WP_089852527.1

4. N-Acetyl-D-glucosamine(anhydrous)N-Acetylmuramyl-tetrapeptide amidase (periplasm)
   N-Acetyl-D-glucosamine(anhydrous)N-Acetylmuramyl-tetrapeptide + H2O => L-alanine-D-glutamate-meso-2,6-diaminoheptanedioate-D-alanine + N-Acetyl-D-glucosamine(anhydrous)N-Acetylmuramic acid  (periplasm)
   Genes: VK682_RS12540 [WP_089849996_1]

5. Tetrapeptide (LalaDgluMdapDala) transport via ABC system (periplasm)
   ATP [cytosol] + H2O [cytosol] + L-alanine-D-glutamate-meso-2,6-diaminoheptanedioate-D-alanine [periplasm] => L-alanine-D-glutamate-meso-2,6-diaminoheptanedioate-D-alanine [cytosol] + ADP [cytosol] + H+ [cytosol] + Phosphate [cytosol]

6. Tetrapeptide L,D-carboxypeptidase
   L-alanine-D-glutamate-meso-2,6-diaminoheptanedioate-D-alanine + H2O => L-alanine-D-glutamate-meso-2,6-diaminoheptanedioate + D-Alanine  (cytosol)

7. L-alanyl-gamma-D-glutamyl-meso-diaminopimelate hydrolase
   L-alanine-D-glutamate-meso-2,6-diaminoheptanedioate + H2O => Meso-2,6-Diaminoheptanedioate + L-alanine-D-glutamate  (cytosol)

8. L-alanyl-gamma-glutamate epimerase, EC 5.1.1.20
   L-alanine-D-glutamate <=> L-alanine-L-glutamate  (cytosol)
   Genes: WP_089850809.1

9. L-alanyl-gamma-L-glutamate peptidase, EC 3.4.13.18
   L-alanine-L-glutamate + H2O => L-Alanine + L-Glutamate  (cytosol)

10. UDP-N-acetylmuramate:L-alanyl-gamma-D-glutamyl-meso-diaminopimelate ligase
   L-alanine-D-glutamate-meso-2,6-diaminoheptanedioate + ATP + UDP-N-acetylmuramate => ADP + H+ + Phosphate + UDP-N-acetylmuramoyl-L-alanyl-D-gamma-glutamyl-meso-2,6-diaminopimelate  (cytosol)

11. GlcNAc-anhMurNAc tetrapeptide transport in via proton symport (periplasm)
   N-Acetyl-D-glucosamine(anhydrous)N-Acetylmuramyl-tetrapeptide [periplasm] + H+ [periplasm] => N-Acetyl-D-glucosamine(anhydrous)N-Acetylmuramyl-tetrapeptide [cytosol] + H+ [cytosol]

12. N-Acetyl-D-glucosamine(anhydrous)N-Acetylmuramyl-tetrapeptide amidase
   N-Acetyl-D-glucosamine(anhydrous)N-Acetylmuramyl-tetrapeptide + H2O => L-alanine-D-glutamate-meso-2,6-diaminoheptanedioate-D-alanine + N-Acetyl-D-glucosamine(anhydrous)N-Acetylmuramic acid  (cytosol)
   Genes: WP_089850068.1

13. N-Acetyl-D-glucosamine(anhydrous)N-Acetylmuramyl beta -1,4-N-acetylglucosaminidase
   N-Acetyl-D-glucosamine(anhydrous)N-Acetylmuramic acid + H2O => N-Acetyl-D-glucosamine + 1,6-anhydrous-N-Acetylmuramate  (cytosol)
   Genes: WP_089851160.1

14. N-acetylglucosamine kinase, EC 2.7.1.59
   N-Acetyl-D-glucosamine + ATP => N-Acetyl-D-glucosamine 6-phosphate + ADP + H+  (cytosol)
   Genes: WP_089846122.1

15. 1,6-anhydrous-N-Acetylmuramate kinase
   1,6-anhydrous-N-Acetylmuramate + ATP + H2O => N-acetylmuramate 6-phosphate + ADP + H+  (cytosol)
   Genes: WP_089851192.1

16. N-Acetyl-D-glucosamine(anhydrous)N-Acetylmuramyl-tetrapeptide L,D-carboxypeptidase
   N-Acetyl-D-glucosamine(anhydrous)N-Acetylmuramyl-tetrapeptide + H2O => D-Alanine + N-Acetyl-D-glucosamine(anhydrous)N-Acetylmuramyl-tripeptide  (cytosol)

17. N-Acetyl-D-glucosamine(anhydrous)N-Acetylmuramyl-tripeptide amidase
   N-Acetyl-D-glucosamine(anhydrous)N-Acetylmuramyl-tripeptide + H2O => L-alanine-D-glutamate-meso-2,6-diaminoheptanedioate + N-Acetyl-D-glucosamine(anhydrous)N-Acetylmuramic acid  (cytosol)
   Genes: WP_089850068.1

18. N-Acetyl-D-glucosamine(anhydrous)N-Acetylmuramyl-tripeptide beta -1,4-N-acetylglucosaminidase
   N-Acetyl-D-glucosamine(anhydrous)N-Acetylmuramyl-tripeptide + H2O => N-Acetyl-D-glucosamine + 1,6-anhydrous-N-Acetylmuramyl-tripeptide  (cytosol)
   Genes: WP_089851160.1

19. Anhydrous-N-Acetylmuramyl-tripeptide amidase
   1,6-anhydrous-N-Acetylmuramyl-tripeptide + H2O => L-alanine-D-glutamate-meso-2,6-diaminoheptanedioate + 1,6-anhydrous-N-Acetylmuramate  (cytosol)
   Genes: WP_089850068.1

20. N-Acetyl-D-glucosamine(anhydrous)N-Acetylmuramyl-tetrapeptide beta -1,4-N-acetylglucosaminidase
   N-Acetyl-D-glucosamine(anhydrous)N-Acetylmuramyl-tetrapeptide + H2O => N-Acetyl-D-glucosamine + 1,6-anhydrous-N-Acetylmuramyl-tetrapeptide  (cytosol)
   Genes: WP_089851160.1

21. Anhydrous-N-Acetylmuramyl-tetrapeptide amidase
   1,6-anhydrous-N-Acetylmuramyl-tetrapeptide + H2O => L-alanine-D-glutamate-meso-2,6-diaminoheptanedioate-D-alanine + 1,6-anhydrous-N-Acetylmuramate  (cytosol)
   Genes: WP_089850068.1

22. Murein D,D-endopeptidase (murein4px4p) (periplasm)
   H2O + Two disacharide linked murein units, tetrapeptide corsslinked tetrapeptide (A2pm->D-ala) (middle of chain) => Two linked disacharide tetrapeptide murein units (uncrosslinked, middle of chain)  (periplasm)
   Genes: WP_089842616.1 or WP_089843483.1

23. Murein lytic transglycosylase (murein4p4p) (periplasm)
   Two linked disacharide tetrapeptide murein units (uncrosslinked, middle of chain) => 2 N-Acetyl-D-glucosamine(anhydrous)N-Acetylmuramyl-tetrapeptide  (periplasm)
   Genes: VK682_RS06040 [WP_089843263_1] or WP_089847487.1 or WP_089850613.1 or WP_089852527.1

24. Murein L,D-endopeptidase (murein3px3p) (periplasm)
   H2O + Two disacharide linked murein units, tripeptide crosslinked tripeptide (A2pm->A2pm) (middle of chain) => Two linked disacharide tripeptide murein units (uncrosslinked, middle of chain)  (periplasm)
   Genes: WP_089843269.1 or WP_089844060.1 or WP_089844081.1 or WP_089849927.1 or VK682_RS12530 [WP_089849992_1] or WP_089851979.1

25. Murein lytic transglycosylase (murein3p3p) (periplasm)
   Two linked disacharide tripeptide murein units (uncrosslinked, middle of chain) => 2 N-Acetyl-D-glucosamine(anhydrous)N-Acetylmuramyl-tripeptide  (periplasm)
   Genes: VK682_RS06040 [WP_089843263_1] or WP_089847487.1 or WP_089850613.1 or WP_089852527.1

26. N-Acetyl-D-glucosamine(anhydrous)N-Acetylmuramyl-tripeptide amidase (periplasm)
   N-Acetyl-D-glucosamine(anhydrous)N-Acetylmuramyl-tripeptide + H2O => L-alanine-D-glutamate-meso-2,6-diaminoheptanedioate + N-Acetyl-D-glucosamine(anhydrous)N-Acetylmuramic acid  (periplasm)
   Genes: VK682_RS12540 [WP_089849996_1]

27. Tripeptide (LalaDgluMdap) transport via ABC system (periplasm)
   ATP [cytosol] + H2O [cytosol] + L-alanine-D-glutamate-meso-2,6-diaminoheptanedioate [periplasm] => L-alanine-D-glutamate-meso-2,6-diaminoheptanedioate [cytosol] + ADP [cytosol] + H+ [cytosol] + Phosphate [cytosol]

28. GlcNAc-anhMurNAc tripeptide transport in via proton symport (periplasm)
   N-Acetyl-D-glucosamine(anhydrous)N-Acetylmuramyl-tripeptide [periplasm] + H+ [periplasm] => N-Acetyl-D-glucosamine(anhydrous)N-Acetylmuramyl-tripeptide [cytosol] + H+ [cytosol]

29. Murein L,D-endopeptidase (murein5px3p) (periplasm)
   H2O + Two disacharide linked murein units, pentapeptide corsslinked tripeptide (A2pm->A2pm) (middle of chain) => Two linked disacharide pentapeptide and tripeptide murein units (uncrosslinked, middle of chain)  (periplasm)
   Genes: WP_089843269.1 or WP_089844060.1 or WP_089844081.1 or WP_089849927.1 or VK682_RS12530 [WP_089849992_1] or WP_089851979.1

30. Murein lytic transglycosylase (murein4p3p) (periplasm)
   Two linked disacharide tetrapeptide and tripeptide murein units (uncrosslinked, middle of chain) => N-Acetyl-D-glucosamine(anhydrous)N-Acetylmuramyl-tripeptide + N-Acetyl-D-glucosamine(anhydrous)N-Acetylmuramyl-tetrapeptide  (periplasm)
   Genes: VK682_RS06040 [WP_089843263_1] or WP_089847487.1 or WP_089850613.1 or WP_089852527.1

Subsystem: Murein Recycling